Transcriptional regulation by small RNAs

Organism: Canis familiaris
Source: Reactome R-CFA-5578749; GO: regulation of miRNA-mediated gene silencing (GO:0060964)

Inferred computationally, by protein orthology, from the curated human pathway; names of forms and residue numbers follow that pathway's proteins.

References, PMID: 22961379, 15963934, 24680896, 20373265, 16373483, 24468964, 25131816, 19771207, 22283730, 22053081, 24384674, 24388755, 23150874, 23882114, 18852463, 22722852, 15643423, 22445173, 21948593, 22336708, 16936726

Parent pathway: Gene Silencing by RNA

Steps in order:

Step 1: Importin-8 binds AGO2:miRNA
Inputs: AGO2:miRNA + IPO8
Outputs: IPO8:AGO2:miRNA
Takes place in: cytosol
Where:
  AGO2:miRNA = complex of Ghost homologue of miRNA, AGO2
  IPO8:AGO2:miRNA = complex of AGO2:miRNA, IPO8
References, PMID: 19167051, 24388755, 18852463, 24596094, 22064859
Follows, from another pathway: Removal of miRNA passenger strand (in MicroRNA (miRNA) biogenesis)
Next: step 2

Step 2: Importin-8 imports AGO2:miRNA into the nucleus
Inputs: IPO8:AGO2:miRNA [cytosol] + RAN:GTP [cytosol]
Outputs: IPO8:RAN:GTP [nucleoplasm] + AGO2:miRNA [nucleoplasm]
Where:
  RAN:GTP = complex of Homologues of RAN, GTP
  Homologues of RAN = any of LOC119867725, RAN
  IPO8:RAN:GTP = complex of IPO8, RAN:GTP
References, PMID: 19167051, 24388755, 23150874, 9214382, 23882114, 15643423, 18842624, 24596094, 22064859
Next: step 5

Step 3: TNRC6A binds AGO2:miRNA
Inputs: TNRC6A + AGO2:miRNA
Outputs: TNRC6A:AGO2:miRNA
Takes place in: cytosol
Where:
  TNRC6A:AGO2:miRNA = complex of TNRC6A, AGO2:miRNA
References, PMID: 13130130, 23150874, 19398495, 19383768, 19383769, 18978028
Follows, from another pathway: Removal of miRNA passenger strand (in MicroRNA (miRNA) biogenesis)
Next: step 4

Step 4: TNRC6A:AGO2:miRNA is transported into the nucleus
Inputs: TNRC6A:AGO2:miRNA [cytosol]
Outputs: TNRC6A:AGO2:miRNA [nucleoplasm]
References, PMID: 23150874

Step 5: AGO1,2:small RNA complexes interact with chromatin
Inputs: AGO1,2:miRNA + RNA Polymerase II holoenzyme complex (unphosphorylated) + Chromatin
Outputs: AGO1,2:miRNA:chromatin:RNA pol II
Takes place in: nucleoplasm
Where:
  AGO1,2:miRNA = any of AGO2:miRNA, AGO1:miRNA
  AGO1:miRNA = complex of Ghost homologue of miRNA, AGO1
  RNA Polymerase II holoenzyme complex (unphosphorylated) = complex of POLR2H, A0A8I3MSU0, POLR2L, POLR2G, POLR2C, POLR2J, POLR2E, POLR2I, POLR2D, POLR2B, Ghost homologue of POLR2F, POLR2A
  Chromatin = complex of DNA, Nucleosome
  Nucleosome = complex of 2 Histone H3, 2 LOC119867697, 2 Histone H2A, 2 Histone H2B
  Histone H3 = any of LOC119877881, H3C4(1-136), LOC612779
  Histone H2A = any of A0A8I3Q3X7, A0A8I3NZV6, H2AC4, HIST1H2AD homologue H2AC16, H2AC6, HIST2H2AC homologue A0A8I3NGV0, H2AJ, H2AZ2, H2AX
  Histone H2B = any of Homologues of HIST3H2BB, Homologues of HIST1H2BA, LOC119877882, A0A8I3NWA6, HIST1H2BH homologue H2BC15, HIST1H2BO, HIST2H2BE homologue H2BC21, H2BC3
  Homologues of HIST3H2BB = any of HIST3H2BB homologue H2BC26, HIST3H2BB
  Homologues of HIST1H2BA = any of H2BC2
  AGO1,2:miRNA:chromatin:RNA pol II = complex of AGO1,2:miRNA, RNA Polymerase II holoenzyme complex (unphosphorylated), Chromatin
References, PMID: 22961379, 17085592, 16373483, 21427083, 21589992, 25313066, 24086155, 24388755, 18852463, 22722852, 22445173, 16936726, 22064859

Participating genes (39): A0A8I3MSU0, A0A8I3NGV0, A0A8I3NWA6, A0A8I3NZV6, A0A8I3Q3X7, AGO1, AGO2, H2AC16, H2AC4, H2AC6, H2AJ, H2AX, H2AZ2, H2BC10, H2BC15, H2BC2, H2BC21, H2BC26, H2BC27, H2BC3, H3C4, IPO8, LOC119867697, LOC119867725, LOC119877881, LOC119877882, LOC612779, POLR2A, POLR2B, POLR2C, POLR2D, POLR2E, POLR2G, POLR2H, POLR2I, POLR2J, POLR2L, RAN, TNRC6A